Sphingolipid metabolism in unclassified Acidaminococcaceae (metagenomic species pangenome msp_0869)
Subsystem of Gut microbiome atlas model msp_0869, a genome-scale metabolic model of unclassified Acidaminococcaceae (metagenomic species pangenome msp_0869). It holds 4 reactions.
The model file names no subsystems; reactions are grouped by the subsystem or pathway that their identifiers have in BiGG, VMH, KEGG or MetaCyc, so a group may be only a fragment of its pathway.

- H2O + LacCer -> beta D-Galactose + Glucocerebroside in the cytosol. beta-D-Galactosyl-1,4-beta-D-glucosylceramide galactohydrolase (EC 3.2.1.23), no gene assigned.
- H2O + Sulfatide -> Sulfate + H+ + Cerebroside in the cytosol. Sulfatide sulfohydrolase (EC 3.1.6.1, 3.1.6.8), no gene assigned.
- H2O + LacCer -> Galactose + Glucocerebroside in the cytosol. beta-D-Galactosyl-1,4-beta-D-glucosylceramide galactohydrolase (EC 3.2.1.23), no gene assigned.
- H2O + Digalactosylceramide -> Galactose + Cerebroside in the cytosol. Digalactosylceramide galactohydrolase (EC 3.2.1.22), no gene assigned.